Organism: Mus musculus
Source: Rat Genome Database disease ontology annotations
Evidence codes: ISO sequence orthology

Genes annotated directly (1):
- Btg4 (BTG anti-proliferation factor 4): ISO from OMIM; ISO from ClinVar PMID:25741868

Disease: oocyte/zygote/embryo maturation arrest 8
An oocyte/zygote/embryo maturation arrest that is characterized by female infertility due to failure of the fertilized ovum to undergo zygotic cleavage and that has material basis in homozygous mutation in the BTG4 gene on chromosome 11q23.1.
Identifier: DOID:0061310
Synonyms: oocyte maturation defect 8; OOMD8; OZEMA8
Parent terms: is a autosomal recessive disease; is a oocyte/zygote/embryo maturation arrest; is a Female Infertility
